Lipoprotein biosynthesis (diacylglyceryl transfer) in Cedecea lapagei

Class: Protein modification. Proteins placed by automatic annotation (unreviewed entries).

Member: phosphatidylglycerol--prolipoprotein diacylglyceryl transferase (EC 2.5.1.145). Genes: lgt (NCTC11466_00683, A0A447UXX7)
  L-cysteinyl-[prolipoprotein] + a 1,2-diacyl-sn-glycero-3-phospho-(1'-sn-glycerol) = an S-1,2-diacyl-sn-glyceryl-L-cysteinyl-[prolipoprotein] + sn-glycerol 1-phosphate + H(+) [RHEA:56712]
